# Pavir.1KG416400 targets

Organism: Panicum virgatum
Source: PlantRegMap

Genes with the motif in their promoter (696):
Pavir.1KG018900 Pavir.1KG029000 Pavir.1KG031000 Pavir.1KG042000 Pavir.1KG111700 Pavir.1KG124300 Pavir.1KG156200 Pavir.1KG171700 Pavir.1KG180100 Pavir.1KG192100 Pavir.1KG213100 Pavir.1KG221000 Pavir.1KG242600 Pavir.1KG250600 Pavir.1KG271000 Pavir.1KG285800 Pavir.1KG308500 Pavir.1KG308600 Pavir.1KG312700 Pavir.1KG314500 Pavir.1KG327700 Pavir.1KG381500 Pavir.1KG413900 Pavir.1KG414500 Pavir.1KG435700
Pavir.1KG466500 Pavir.1KG471300 Pavir.1KG483400 Pavir.1KG522200 Pavir.1KG526700 Pavir.1KG553300 Pavir.1NG029700 Pavir.1NG043400 Pavir.1NG046900 Pavir.1NG048900 Pavir.1NG053700 Pavir.1NG054200 Pavir.1NG060600 Pavir.1NG100200 Pavir.1NG112000 Pavir.1NG112100 Pavir.1NG120400 Pavir.1NG135900 Pavir.1NG190800 Pavir.1NG231000 Pavir.1NG246200 Pavir.1NG270600 Pavir.1NG280200 Pavir.1NG280300 Pavir.1NG307400
Pavir.1NG317300 Pavir.1NG331900 Pavir.1NG341800 Pavir.1NG342000 Pavir.1NG347200 Pavir.1NG358000 Pavir.1NG383700 Pavir.1NG386200 Pavir.1NG391600 Pavir.1NG393100 Pavir.1NG393200 Pavir.1NG402300 Pavir.1NG412400 Pavir.1NG445300 Pavir.1NG448800 Pavir.1NG456400 Pavir.1NG464900 Pavir.1NG468600 Pavir.1NG472500 Pavir.1NG477500 Pavir.1NG511900 Pavir.1NG512000 Pavir.1NG520500 Pavir.1NG520600 Pavir.1NG563100
Pavir.1NG563200 Pavir.2KG001000 Pavir.2KG001400 Pavir.2KG015800 Pavir.2KG033300 Pavir.2KG042800 Pavir.2KG049300 Pavir.2KG067000 Pavir.2KG071000 Pavir.2KG092500 Pavir.2KG105100 Pavir.2KG122400 Pavir.2KG122500 Pavir.2KG135000 Pavir.2KG149600 Pavir.2KG156800 Pavir.2KG197800 Pavir.2KG216900 Pavir.2KG261500 Pavir.2KG266700 Pavir.2KG304500 Pavir.2KG308700 Pavir.2KG310600 Pavir.2KG311100 Pavir.2KG311200
Pavir.2KG317500 Pavir.2KG335400 Pavir.2KG356100 Pavir.2KG371000 Pavir.2KG380300 Pavir.2KG383900 Pavir.2KG400000 Pavir.2KG403100 Pavir.2KG406000 Pavir.2KG425100 Pavir.2KG433900 Pavir.2KG443300 Pavir.2KG454400 Pavir.2KG461900 Pavir.2KG471400 Pavir.2KG475600 Pavir.2KG478900 Pavir.2KG482700 Pavir.2KG485700 Pavir.2KG515500 Pavir.2KG531200 Pavir.2KG532000 Pavir.2KG537200 Pavir.2KG537300 Pavir.2KG542700
Pavir.2KG548400 Pavir.2KG549000 Pavir.2KG558500 Pavir.2KG565500 Pavir.2KG572400 Pavir.2NG018400 Pavir.2NG027700 Pavir.2NG037100 Pavir.2NG040700 Pavir.2NG068900 Pavir.2NG084400 Pavir.2NG127600 Pavir.2NG132100 Pavir.2NG213500 Pavir.2NG213600 Pavir.2NG253400 Pavir.2NG271400 Pavir.2NG286900 Pavir.2NG290600 Pavir.2NG308700 Pavir.2NG342700 Pavir.2NG400500 Pavir.2NG424700 Pavir.2NG429000 Pavir.2NG430100
Pavir.2NG437800 Pavir.2NG446100 Pavir.2NG453200 Pavir.2NG465500 Pavir.2NG465600 Pavir.2NG482100 Pavir.2NG487600 Pavir.2NG487700 Pavir.2NG491700 Pavir.2NG494000 Pavir.2NG494200 Pavir.2NG528100 Pavir.2NG530400 Pavir.2NG571200 Pavir.2NG580800 Pavir.2NG591800 Pavir.2NG593800 Pavir.2NG593900 Pavir.2NG594500 Pavir.2NG609300 Pavir.2NG635200 Pavir.2NG636300 Pavir.2NG641700 Pavir.2NG647800 Pavir.3KG018700
Pavir.3KG026800 Pavir.3KG027600 Pavir.3KG035200 Pavir.3KG044100 Pavir.3KG064300 Pavir.3KG082300 Pavir.3KG095300 Pavir.3KG105200 Pavir.3KG105300 Pavir.3KG105900 Pavir.3KG107200 Pavir.3KG111800 Pavir.3KG123800 Pavir.3KG137500 Pavir.3KG180500 Pavir.3KG190700 Pavir.3KG220000 Pavir.3KG223100 Pavir.3KG224600 Pavir.3KG236400 Pavir.3KG244100 Pavir.3KG269100 Pavir.3KG272500 Pavir.3KG289600 Pavir.3KG335300
Pavir.3KG353000 Pavir.3KG373300 Pavir.3KG407900 Pavir.3KG453400 Pavir.3KG455100 Pavir.3KG472600 Pavir.3KG483100 Pavir.3KG483200 Pavir.3KG486600 Pavir.3KG491500 Pavir.3KG491800 Pavir.3KG496900 Pavir.3KG541700 Pavir.3KG556900 Pavir.3KG558400 Pavir.3KG558500 Pavir.3KG562900 Pavir.3NG002200 Pavir.3NG067200 Pavir.3NG075600 Pavir.3NG097000 Pavir.3NG118700 Pavir.3NG188300 Pavir.3NG206000 Pavir.3NG223900
Pavir.3NG225100 Pavir.3NG228300 Pavir.3NG262900 Pavir.3NG285600 Pavir.3NG302600 Pavir.3NG312100 Pavir.4KG017800 Pavir.4KG017900 Pavir.4KG026500 Pavir.4KG028100 Pavir.4KG030100 Pavir.4KG048100 Pavir.4KG056100 Pavir.4KG061900 Pavir.4KG072100 Pavir.4KG076800 Pavir.4KG079100 Pavir.4KG080500 Pavir.4KG083100 Pavir.4KG128400 Pavir.4KG186600 Pavir.4KG211300 Pavir.4KG215100 Pavir.4KG217200 Pavir.4KG246100
Pavir.4KG255100 Pavir.4KG265800 Pavir.4KG284200 Pavir.4KG288800 Pavir.4KG289700 Pavir.4KG297000 Pavir.4KG300800 Pavir.4KG334600 Pavir.4KG342100 Pavir.4KG350400 Pavir.4KG355300 Pavir.4KG362000 Pavir.4KG371600 Pavir.4KG396700 Pavir.4KG411200 Pavir.4NG008100 Pavir.4NG050700 Pavir.4NG086900 Pavir.4NG112800 Pavir.4NG126900 Pavir.4NG131200 Pavir.4NG142900 Pavir.4NG155800 Pavir.4NG167100 Pavir.4NG180600
Pavir.4NG204900 Pavir.4NG217400 Pavir.4NG251900 Pavir.4NG258300 Pavir.4NG258400 Pavir.4NG258800 Pavir.4NG260700 Pavir.4NG262700 Pavir.4NG271600 Pavir.4NG282500 Pavir.4NG295200 Pavir.4NG307200 Pavir.4NG328600 Pavir.4NG328700 Pavir.5KG004900 Pavir.5KG014100 Pavir.5KG067000 Pavir.5KG097500 Pavir.5KG113700 Pavir.5KG117400 Pavir.5KG122800 Pavir.5KG124300 Pavir.5KG128700 Pavir.5KG150400 Pavir.5KG162300
Pavir.5KG168400 Pavir.5KG223600 Pavir.5KG228200 Pavir.5KG272500 Pavir.5KG281700 Pavir.5KG284000 Pavir.5KG334700 Pavir.5KG354000 Pavir.5KG356700 Pavir.5KG356800 Pavir.5KG420900 Pavir.5KG421900 Pavir.5KG488500 Pavir.5KG511500 Pavir.5KG514800 Pavir.5KG528500 Pavir.5KG528600 Pavir.5KG569500 Pavir.5KG580500 Pavir.5KG580800 Pavir.5KG664200 Pavir.5KG667400 Pavir.5KG684700 Pavir.5KG738400 Pavir.5KG743300
Pavir.5KG760800 Pavir.5KG762100 Pavir.5KG767700 Pavir.5NG030300 Pavir.5NG076000 Pavir.5NG095900 Pavir.5NG098700 Pavir.5NG120500 Pavir.5NG143200 Pavir.5NG143700 Pavir.5NG143800 Pavir.5NG150200 Pavir.5NG168200 Pavir.5NG168300 Pavir.5NG173100 Pavir.5NG173200 Pavir.5NG237200 Pavir.5NG247500 Pavir.5NG266500 Pavir.5NG268300 Pavir.5NG296700 Pavir.5NG319700 Pavir.5NG390100 Pavir.5NG413000 Pavir.5NG420100
Pavir.5NG422200 Pavir.5NG428100 Pavir.5NG434900 Pavir.5NG437000 Pavir.5NG448500 Pavir.5NG457300 Pavir.5NG459600 Pavir.5NG463500 Pavir.5NG507700 Pavir.5NG532700 Pavir.5NG538900 Pavir.5NG541200 Pavir.5NG572200 Pavir.5NG614100 Pavir.5NG615500 Pavir.5NG617600 Pavir.5NG617700 Pavir.5NG620600 Pavir.5NG630300 Pavir.6KG023300 Pavir.6KG044900 Pavir.6KG068200 Pavir.6KG083600 Pavir.6KG086900 Pavir.6KG090300
Pavir.6KG090800 Pavir.6KG092100 Pavir.6KG092700 Pavir.6KG130600 Pavir.6KG151800 Pavir.6KG183500 Pavir.6KG228300 Pavir.6KG237600 Pavir.6KG263200 Pavir.6KG274100 Pavir.6KG276600 Pavir.6KG309100 Pavir.6KG314100 Pavir.6KG317800 Pavir.6KG329000 Pavir.6KG347600 Pavir.6KG361700 Pavir.6KG363000 Pavir.6KG365600 Pavir.6KG390900 Pavir.6KG395400 Pavir.6KG413300 Pavir.6KG413400 Pavir.6NG032500 Pavir.6NG041400
Pavir.6NG041500 Pavir.6NG044500 Pavir.6NG048400 Pavir.6NG067700 Pavir.6NG072200 Pavir.6NG072300 Pavir.6NG072800 Pavir.6NG072900 Pavir.6NG085300 Pavir.6NG115100 Pavir.6NG130100 Pavir.6NG159100 Pavir.6NG195200 Pavir.6NG216100 Pavir.6NG233500 Pavir.6NG290600 Pavir.6NG302000 Pavir.6NG302100 Pavir.6NG307800 Pavir.6NG310300 Pavir.6NG317200 Pavir.6NG338400 Pavir.6NG340200 Pavir.6NG341300 Pavir.6NG355300
Pavir.7KG002100 Pavir.7KG003000 Pavir.7KG009700 Pavir.7KG009800 Pavir.7KG014900 Pavir.7KG021000 Pavir.7KG038100 Pavir.7KG050900 Pavir.7KG088400 Pavir.7KG131000 Pavir.7KG138600 Pavir.7KG149300 Pavir.7KG149600 Pavir.7KG181300 Pavir.7KG183800 Pavir.7KG206700 Pavir.7KG220300 Pavir.7KG220800 Pavir.7KG251300 Pavir.7KG252600 Pavir.7KG252800 Pavir.7KG264100 Pavir.7KG284100 Pavir.7KG337500 Pavir.7KG351000
Pavir.7KG360300 Pavir.7KG360500 Pavir.7KG364300 Pavir.7KG365500 Pavir.7KG394400 Pavir.7KG433200 Pavir.7NG068400 Pavir.7NG068500 Pavir.7NG087700 Pavir.7NG099000 Pavir.7NG102400 Pavir.7NG135700 Pavir.7NG140500 Pavir.7NG153100 Pavir.7NG175700 Pavir.7NG178800 Pavir.7NG200100 Pavir.7NG201900 Pavir.7NG243800 Pavir.7NG246900 Pavir.7NG277400 Pavir.7NG277800 Pavir.7NG293900 Pavir.7NG326100 Pavir.7NG360500
Pavir.7NG364600 Pavir.7NG368300 Pavir.7NG368400 Pavir.7NG371300 Pavir.7NG417100 Pavir.8KG000500 Pavir.8KG011600 Pavir.8KG029300 Pavir.8KG035700 Pavir.8KG048200 Pavir.8KG048300 Pavir.8KG050300 Pavir.8KG063300 Pavir.8KG066900 Pavir.8KG078300 Pavir.8KG096900 Pavir.8KG099800 Pavir.8KG109000 Pavir.8KG119100 Pavir.8KG135900 Pavir.8KG151100 Pavir.8KG183300 Pavir.8KG186400 Pavir.8KG190100 Pavir.8KG204100
Pavir.8KG240500 Pavir.8KG245900 Pavir.8KG249300 Pavir.8KG265100 Pavir.8KG289500 Pavir.8KG293700 Pavir.8KG311700 Pavir.8KG332200 Pavir.8KG334000 Pavir.8KG347000 Pavir.8KG373900 Pavir.8KG381700 Pavir.8KG385100 Pavir.8NG005500 Pavir.8NG022700 Pavir.8NG051100 Pavir.8NG061200 Pavir.8NG153700 Pavir.8NG161500 Pavir.8NG180500 Pavir.8NG186800 Pavir.8NG196600 Pavir.8NG197500 Pavir.8NG225500 Pavir.8NG225600
Pavir.8NG233100 Pavir.8NG268100 Pavir.8NG271700 Pavir.8NG277400 Pavir.8NG295900 Pavir.8NG335300 Pavir.8NG336300 Pavir.8NG337500 Pavir.8NG340700 Pavir.8NG347800 Pavir.9KG002100 Pavir.9KG022300 Pavir.9KG022800 Pavir.9KG027300 Pavir.9KG040500 Pavir.9KG043900 Pavir.9KG052000 Pavir.9KG058200 Pavir.9KG076500 Pavir.9KG097700 Pavir.9KG099600 Pavir.9KG099700 Pavir.9KG122300 Pavir.9KG127900 Pavir.9KG141000
Pavir.9KG193000 Pavir.9KG229500 Pavir.9KG244000 Pavir.9KG249600 Pavir.9KG265800 Pavir.9KG275400 Pavir.9KG291200 Pavir.9KG305900 Pavir.9KG306600 Pavir.9KG319700 Pavir.9KG362700 Pavir.9KG367800 Pavir.9KG375800 Pavir.9KG384400 Pavir.9KG386500 Pavir.9KG395400 Pavir.9KG421100 Pavir.9KG436500 Pavir.9KG437700 Pavir.9KG448500 Pavir.9KG470600 Pavir.9KG486100 Pavir.9KG504100 Pavir.9KG505300 Pavir.9KG532800
Pavir.9KG547600 Pavir.9KG552100 Pavir.9KG564200 Pavir.9KG584600 Pavir.9KG606100 Pavir.9KG618000 Pavir.9KG618600 Pavir.9KG629700 Pavir.9KG637500 Pavir.9KG653200 Pavir.9NG020500 Pavir.9NG027300 Pavir.9NG051500 Pavir.9NG054500 Pavir.9NG060200 Pavir.9NG088400 Pavir.9NG088500 Pavir.9NG090500 Pavir.9NG106400 Pavir.9NG111200 Pavir.9NG119000 Pavir.9NG123800 Pavir.9NG151400 Pavir.9NG174100 Pavir.9NG180700
Pavir.9NG184400 Pavir.9NG201700 Pavir.9NG202700 Pavir.9NG202800 Pavir.9NG232800 Pavir.9NG232900 Pavir.9NG256800 Pavir.9NG285400 Pavir.9NG306700 Pavir.9NG318700 Pavir.9NG343400 Pavir.9NG355200 Pavir.9NG381800 Pavir.9NG397200 Pavir.9NG441600 Pavir.9NG453200 Pavir.9NG493600 Pavir.9NG512700 Pavir.9NG529300 Pavir.9NG536400 Pavir.9NG542200 Pavir.9NG564400 Pavir.9NG571000 Pavir.9NG571100 Pavir.9NG585200
Pavir.9NG587000 Pavir.9NG591100 Pavir.9NG603300 Pavir.9NG603400 Pavir.9NG605700 Pavir.9NG605800 Pavir.9NG628800 Pavir.9NG630300 Pavir.9NG633300 Pavir.9NG664500 Pavir.9NG693300 Pavir.9NG694500 Pavir.9NG697500 Pavir.9NG701300 Pavir.9NG738900 Pavir.9NG752400 Pavir.9NG766000 Pavir.9NG772000 Pavir.9NG775800 Pavir.9NG791300 Pavir.9NG797700 Pavir.9NG797800 Pavir.9NG800500 Pavir.9NG807000 Pavir.9NG810800
Pavir.9NG818100 Pavir.9NG835100 Pavir.9NG835300 Pavir.9NG835700 Pavir.J041900 Pavir.J048200 Pavir.J060000 Pavir.J084100 Pavir.J089000 Pavir.J145400 Pavir.J149300 Pavir.J172000 Pavir.J182200 Pavir.J236300 Pavir.J264300 Pavir.J288500 Pavir.J305800 Pavir.J317700 Pavir.J331100 Pavir.J353300 Pavir.J365400 Pavir.J374000 Pavir.J409700 Pavir.J412300 Pavir.J419200
Pavir.J422500 Pavir.J427600 Pavir.J434000 Pavir.J452600 Pavir.J454800 Pavir.J475400 Pavir.J483500 Pavir.J544600 Pavir.J563500 Pavir.J572100 Pavir.J572900 Pavir.J623000 Pavir.J641200 Pavir.J658600 Pavir.J666600 Pavir.J669500 Pavir.J672200 Pavir.J699200 Pavir.J705400 Pavir.J731200 Pavir.J734000
